A KEGG organism pathway
Organism: Nocardioides euryhalodurans (Prokaryotes > Bacteria > Actinomycetota > Nocardioides)
Derived from the reference map by orthology, which does not show that the pathway is active here.

Interactions and regulation (reference wiring, genes placed by orthology)
  Key: -> activation, -| inhibition, => induced expression, =| repressed expression, --- binding, -+- dissociation, ..> indirect effect, -/- lost interaction, ... state change.
  the complex of fliN + EXE57_08850 [fliM] + fliG ..> the complex of EXE57_08835 [motA] + EXE57_08840 [motB]
  D-Ribose -> EXE57_16360 [rbsB]

Genes
  EXE57_16360: sugar ABC transporter substrate-binding protein [K10439]
  fliG (EXE57_08790): flagellar motor switch protein FliG [K02410]
  EXE57_08850: flagellar motor switch protein FliM [K02416]
  fliN (EXE57_08855): flagellar motor switch protein FliN [K02417]
  EXE57_08835: motility protein A [K02556]
  EXE57_08840: flagellar motor protein MotB [K02557]

Name of this pathway: Bacterial chemotaxis - Nocardioides euryhalodurans
KEGG pathway noy02030
Class: Cellular Processes > Cell motility
